Urea cycle in Manganibacter manganicus

Class: Nitrogen metabolism. Proteins placed by automatic annotation (unreviewed entries).

Sub-pathway: L-ornithine and urea from L-arginine
Step 1 of 1: arginase (EC 3.5.3.1). Genes: BFN67_10920 (A0A1V8RV23)
  L-arginine + H2O = urea + L-ornithine [RHEA:20569]
